Menaquinone biosynthesis in Glaciecola punicea ACAM 611

Class: Quinol/quinone metabolism. Proteins placed by automatic annotation (unreviewed entries).

Sub-pathway: menaquinol from 1,4-dihydroxy-2-naphthoate
Step 2 of 2: demethylmenaquinone methyltransferase (EC 2.1.1.163); 2-methoxy-6-polyprenyl-1,4-benzoquinol methylase (EC 2.1.1.201). Genes: ubiE (GPUN_2720, H5TEQ7)
  a 2-demethylmenaquinol + S-adenosyl-L-methionine = a menaquinol + S-adenosyl-L-homocysteine + H(+) [RHEA:42640]
  a 2-methoxy-6-(all-trans-polyprenyl)benzene-1,4-diol + S-adenosyl-L-methionine = a 5-methoxy-2-methyl-3-(all-trans-polyprenyl)benzene-1,4-diol + S-adenosyl-L-homocysteine + H(+) [RHEA:28286]
